Polyketide sugar unit biosynthesis - Xanthomonas vasicola pv. vasculorum
KEGG pathway xva00523
Organism: Xanthomonas vasicola pv. vasculorum (Prokaryotes > Bacteria > other Gammaproteobacteria > Xanthomonas)
Derived from the reference map by orthology, which does not show that the pathway is active here.
Class: Metabolism > Metabolism of terpenoids and polyketides

dTDP-L-Rha biosynthesis, Glc-1P => dTDP-L-Rha (module M00793, complete in this genome):
1) D-Glucose 1-phosphate => dTDP-glucose. dTTP + D-Glucose 1-phosphate <=> Diphosphate + dTDP-glucose (R02328, EC 2.7.7.24). Catalysed by glucose-1-phosphate thymidylyltransferase: rfbA (C7V42_18375).
2) dTDP-glucose => dTDP-4-oxo-6-deoxy-D-glucose. dTDP-glucose <=> dTDP-4-oxo-6-deoxy-D-glucose + H2O (R06513, EC 4.2.1.46). Catalysed by dTDP-glucose 4,6-dehydratase: rfbB (C7V42_18380).
3) dTDP-4-oxo-6-deoxy-D-glucose <=> dTDP-4-dehydro-beta-L-rhamnose (R06514, EC 5.1.3.13). Catalysed by dTDP-4-dehydrorhamnose 3,5-epimerase: rfbC (C7V42_18370).
4) dTDP-4-dehydro-beta-L-rhamnose => dTDP-L-rhamnose. dTDP-L-rhamnose + NADP+ <=> dTDP-4-dehydro-beta-L-rhamnose + NADPH + H+ (R02777, EC 1.1.1.133). Catalysed by dTDP-4-dehydrorhamnose reductase: rfbD (C7V42_18365).

Modules complete in this genome:
* dTDP-L-Rha biosynthesis, Glc-1P => dTDP-L-Rha (M00793)
